Organism: Trabulsiella odontotermitis. Proteins placed by automatic annotation (unreviewed entries).

Sub-pathway: CoA from (R)-pantothenate
Step 1 of 5: pantothenate kinase (EC 2.7.1.33). Genes: coaA (GM31_00020, A0A0L0GUW3)
  (R)-pantothenate + ATP = (R)-4'-phosphopantothenate + ADP + H(+) [RHEA:16373]
Step 3 of 5: phosphopantothenoylcysteine decarboxylase (EC 4.1.1.36); phosphopantothenate--cysteine ligase (CTP) (EC 6.3.2.5). Genes: coaBC (GM31_06820, A0A0L0H330)
  N-[(R)-4-phosphopantothenoyl]-L-cysteine + H(+) = (R)-4'-phosphopantetheine + CO2 [RHEA:16793]
  (R)-4'-phosphopantothenate + L-cysteine + CTP = N-[(R)-4-phosphopantothenoyl]-L-cysteine + CMP + diphosphate + H(+) [RHEA:19397]
Step 4 of 5: pantetheine-phosphate adenylyltransferase (EC 2.7.7.3). Genes: coaD (GM31_06790, A0A0L0H325)
  (R)-4'-phosphopantetheine + ATP + H(+) = 3'-dephospho-CoA + diphosphate [RHEA:19801]
Step 5 of 5: dephospho-CoA kinase (EC 2.7.1.24). Genes: coaE (GM31_15620, A0A0L0H006)
  3'-dephospho-CoA + ATP = ADP + CoA + H(+) [RHEA:18245]

Pathway: coenzyme A biosynthesis (cofactor biosynthesis) in Trabulsiella odontotermitis.
